MapMan bin: Photosynthesis > photophosphorylation > photosystem II > assembly > stabilizing factor (Psb33)
Species: Lolium perenne
Database: MapMan bin assignment (PLAZA 5.0)
Identifier: 1.1.1.3.13
Parent bin: Photosynthesis > photophosphorylation > photosystem II > assembly

Genes assigned to this bin (1):
- V3.Lp_chr4_0G10682
